Tetrahydrofolate biosynthesis in Haladaptatus paucihalophilus DX253

Class: Cofactor biosynthesis. Proteins placed by automatic annotation (unreviewed entries).

Sub-pathway: 2-amino-4-hydroxy-6-hydroxymethyl-7,8-dihydropteridine diphosphate from 7,8-dihydroneopterin triphosphate
Step 3 of 4: dihydroneopterin aldolase (EC 4.1.2.25). Genes: mptD (SAMN05444342_2449, E7QTW6)
  7,8-dihydroneopterin = 6-hydroxymethyl-7,8-dihydropterin + glycolaldehyde [RHEA:10540]
Step 4 of 4: 2-amino-4-hydroxy-6-hydroxymethyldihydropteridine diphosphokinase (EC 2.7.6.3). Genes: mptE (SAMN05444342_0777, E7QRR1)
  6-hydroxymethyl-7,8-dihydropterin + ATP = (7,8-dihydropterin-6-yl)methyl diphosphate + AMP + H(+) [RHEA:11412]
